Organism: Helicobacter macacae MIT 99-5501. Proteins placed by automatic annotation (unreviewed entries).

Sub-pathway: XMP from IMP
Step 1 of 1: IMP dehydrogenase (EC 1.1.1.205). Genes: guaB (HMPREF2086_01628, V8C630)
  IMP + NAD(+) + H2O = XMP + NADH + H(+) [RHEA:11708]

Pathway: XMP biosynthesis via de novo pathway (purine metabolism) in Helicobacter macacae MIT 99-5501.
